One subsystem of Path2Models BMID000000142047, a genome-scale metabolic model of Candida albicans (strain SC5314 / ATCC MYA-2876): 3 reactions and 2 genes.
The model assigns no subsystems; reactions are grouped by the KEGG pathway of their KEGG reaction, so a group may be only a fragment of its pathway. Arrows are two-way because the pipeline did not curate directions.

1. D-Ornithine:oxygen oxidoreductase (deaminating), EC 1.4.3.3
   NH4(+) + 5-amino-2-oxopentanoic acid zwitterion + hydrogen peroxide ⇌ D-ornithinium(1+) + H2O + dioxygen  (intracellular)
   Genes: CaO19_10583 or CaO19_3065

2. D-Arginine:oxygen oxidoreductase (deaminating), EC 1.4.3.3
   D-argininium(1+) + H2O + dioxygen ⇌ 5-guanidino-2-oxopentanoate + NH4(+) + hydrogen peroxide  (intracellular)
   Genes: CaO19_10583 or CaO19_3065

3. D-Ornithine:2-oxoglutarate aminotransferase, EC 2.6.1.21
   D-ornithinium(1+) + a 2-oxocarboxylate ⇌ 5-amino-2-oxopentanoic acid zwitterion + a D-amino acid  (intracellular)
   Genes: CaO19_10583 or CaO19_3065

Subsystem: D-Arginine and D-ornithine metabolism